L-proline degradation into L-glutamate in Halonotius pteroides

Class: Amino-acid degradation. Proteins placed by automatic annotation (unreviewed entries).

Sub-pathway: L-glutamate from L-proline
Step 1 of 2: proline dehydrogenase (EC 1.5.5.2). Genes: DP106_11180 (A0A3A6Q9F2)
  L-proline + a quinone = (S)-1-pyrroline-5-carboxylate + a quinol + H(+) [RHEA:23784]
